Glycogen biosynthesis in Marinigracilibium pacificum

Class: Glycan biosynthesis. Proteins placed by automatic annotation (unreviewed entries).

Other members. Genes: glgB (HH304_07140, A0A848J0U2)
